Pathway: Quorum sensing - Ralstonia mannitolilytica
KEGG pathway rmn02024
Organism: Ralstonia mannitolilytica (Prokaryotes > Bacteria > Betaproteobacteria > Ralstonia)
Projected from a reference pathway through KEGG orthologs, so not all of it need apply to this organism.
Class: Cellular Processes > Cellular community - prokaryotes

Quorum sensing (QS) is a regulatory system that allows bacteria to share information about cell density and adjust gene expression accordingly. All QS bacteria produce and release chemical signal molecules called autoinducers (AIs) that increase in concentration as a function of cell density. The most commonly studied AIs belong to one of the following three categories: acylated homoserine lactones, also referred to as AI-1, used by Gram-negative bacteria; peptide signals, used by Gram-positive bacteria; and AI-2, used by both Gram-negative and Gram-positive bacteria. QS can be divided into at least 4 steps: production of AIs by the bacterial cell; release of AIs, either actively or passively, into the surrounding environment; recognition of AIs by specific receptors; and leading to changes in gene regulation once they exceed a threshold concentration. The processes controlled by QS include virulence, competence, conjugation, antibiotic production, motility, sporulation, and biofilm formation.

Genes
* TK49_10210: RNA-binding protein Hfq [K03666]
* TK49_00050: anthranilate synthase component I [K01657; EC 4.1.3.27]
* TK49_00055: anthranilate synthase subunit II [K01658; EC 4.1.3.27]
* TK49_16270: phospho-2-dehydro-3-deoxyheptonate aldolase [K01626; EC 2.5.1.54]
* TK49_20815: phospho-2-dehydro-3-deoxyheptonate aldolase [K01626; EC 2.5.1.54]
* TK49_20700: transcriptional regulator [K02403]
* TK49_20705: transcriptional regulator [K02402]
* TK49_21600: transcriptional regulator [K07667]
* TK49_23310: hypothetical protein [K20530; EC 7.4.2.8]
* TK49_23315: hypothetical protein [K20266]
* TK49_23335: hypothetical protein [K20531]
* TK49_23340: hypothetical protein [K20532]
* TK49_23345: hypothetical protein [K20533]
* TK49_11895: spermidine/putrescine ABC transporter substrate-binding protein [K02055]
* TK49_04215: ABC transporter substrate-binding protein [K02055]
* TK49_11555: ABC transporter substrate-binding protein [K02055]
* TK49_11905: polyamine ABC transporter permease [K02053]
* TK49_04205: ABC transporter permease [K02053]
* TK49_11560: ABC transporter permease [K02053]
* TK49_11565: ABC transporter permease [K02053]
* TK49_11900: polyamine ABC transporter substrate-binding protein [K02054]
* TK49_11890: spermidine/putrescine ABC transporter ATPase [K02052]
* TK49_04220: spermidine/putrescine ABC transporter ATPase [K02052]
* TK49_11570: ABC transporter ATP-binding protein [K02052]
* TK49_02525: ABC transporter permease [K01999]
* TK49_19100: ABC transporter substrate-binding protein [K01999]
* TK49_11825: branched-chain amino acid ABC transporter substrate-binding protein [K01999]
* TK49_15500: branched-chain amino acid ABC transporter substrate-binding protein [K01999]
* TK49_18825: branched-chain amino acid ABC transporter substrate-binding protein [K01999]
* TK49_02295: amino acid ABC transporter substrate-binding protein [K01999]
* TK49_02460: branched-chain amino acid ABC transporter substrate-binding protein [K01999]
* TK49_07095: branched-chain amino acid ABC transporter substrate-binding protein [K01999]
* TK49_04560: branched-chain amino acid ABC transporter substrate-binding protein [K01999]
* TK49_13875: ABC transporter permease [K01999]
* TK49_20630: ABC transporter permease [K01999]
* TK49_17690: branched-chain amino acid ABC transporter substrate-binding protein [K01999]
* TK49_15425: branched-chain amino acid ABC transporter substrate-binding protein [K01999]
* TK49_14490: amino acid ABC transporter substrate-binding protein [K01999]
* TK49_19095: ABC transporter permease [K01997]
* TK49_11820: ABC transporter permease [K01997]
* TK49_15495: ABC transporter permease [K01997]
* TK49_17205: ABC transporter permease [K01997]
* TK49_18820: ABC transporter permease [K01997]
* TK49_02520: ABC transporter permease [K01997]
* TK49_20620: ABC transporter permease [K01997]
* TK49_14685: ABC transporter permease [K01997]
* TK49_17200: hypothetical protein [K01995, K01998]
* TK49_15490: ABC transporter ATP-binding protein [K01998]
* TK49_20625: ABC transporter permease [K01998]
* TK49_02515: ABC transporter permease [K01998]
* TK49_11815: ABC transporter permease [K01998]
* TK49_18815: ABC transporter permease [K01998]
* TK49_19090: amino acid ABC transporter [K01998]
* TK49_14680: ABC transporter permease [K01998]
* TK49_19085: ABC transporter [K01995]
* TK49_02535: amino acid ABC transporter ATP-binding protein [K01995]
* TK49_11810: branched-chain amino acid ABC transporter substrate-binding protein [K01995]
* TK49_15485: ABC transporter [K01995]
* TK49_18810: ABC transporter [K01995]
* TK49_20615: hypothetical protein [K01995]
* TK49_14675: hemolysin III [K01995]
* TK49_15480: ABC transporter ATP-binding protein [K01996]
* TK49_20635: branched-chain amino acid ABC transporter ATP-binding protein [K01996]
* TK49_02530: histidinol dehydrogenase [K01996]
* TK49_11805: mannosyltransferase [K01996]
* TK49_17195: metal-dependent hydrolase [K01996]
* TK49_18805: ABC transporter [K01996]
* TK49_19080: amino acid ABC transporter ATPase [K01996]
* TK49_14670: ABC transporter ATP-binding protein [K01996]
* TK49_20335: long-chain fatty acid--CoA ligase [K01897; EC 6.2.1.3]
* TK49_03220: AMP-dependent synthetase [K01897; EC 6.2.1.3]
* TK49_20610: long-chain fatty acid--CoA ligase [K01897; EC 6.2.1.3]
* TK49_05770: long-chain fatty acid--CoA ligase [K01897; EC 6.2.1.3]
* TK49_06095: long-chain fatty acid--CoA ligase [K01897; EC 6.2.1.3]
* TK49_14480: acyl-CoA synthetase [K01897; EC 6.2.1.3]
* TK49_18530: Crp/Fnr family transcriptional regulator [K10914]
* TK49_01570: Crp/Fnr family transcriptional regulator [K10914]
* TK49_17010: Crp/Fnr family transcriptional regulator [K10914]
* TK49_20595: Crp/Fnr family transcriptional regulator [K10914]
* TK49_20605: Crp/Fnr family transcriptional regulator [K10914]
* TK49_08255: diaminohydroxyphosphoribosylaminopyrimidine deaminase [K11752; EC 3.5.4.26, 1.1.1.193]
* TK49_06110: membrane protein [K09936]
* TK49_03540: multidrug transporter [K18139]
* TK49_12865: ABC transporter substrate-binding protein [K02035]
* TK49_13360: ABC transporter substrate-binding protein [K02035]
* TK49_03325: ABC transporter substrate-binding protein [K02035]
* TK49_10370: ABC transporter substrate-binding protein [K02035]
* TK49_12860: ABC transporter permease [K02033]
* TK49_13340: ABC transporter permease [K02033]
* TK49_12855: DNA-directed RNA polymerase subunit alpha [K02034]
* TK49_13345: peptide ABC transporter permease [K02034]
* TK49_12850: ABC transporter [K02031, K02032]
* TK49_13350: methionine ABC transporter ATP-binding protein [K02031]
* TK49_13355: peptide ABC transporter ATP-binding protein [K02032]
* TK49_03575: insertase [K03217]
* TK49_16235: peptidase [K14645; EC 3.4.21.-]
* TK49_00850: preprotein translocase subunit SecE [K03073]
* TK49_13845: preprotein translocase subunit SecG [K03075]
* secY (TK49_00635): preprotein translocase subunit SecY [K03076]
* TK49_05995: preprotein translocase subunit YajC [K03210]
* secA (TK49_06230): preprotein translocase subunit SecA [K03070; EC 7.4.2.8]
* TK49_04985: cell division protein FtsY [K03110]
* TK49_04815: preprotein translocase subunit SecB [K03071]
* TK49_06350: signal recognition particle [K03106; EC 3.6.5.4]
* TK49_06380: phospholipase C [K01114; EC 3.1.4.3]
* TK49_04640: phospholipase C [K01114; EC 3.1.4.3]

Compounds on the reference map, across all species
Oxygen; Orthophosphate; Sulfate; Succinate semialdehyde; 4-Aminobutanoate; L-Noradrenaline; L-Adrenaline; L-Fucose; N-Butyryl-L-homoserine lactone; N-(3-Oxooctanoyl)homoserine lactone; N-Heptanoylhomoserine lactone; N-(3-Hydroxy-7-cis-tetradecenoyl)homoserine lactone; 2-Heptyl-3-hydroxy-quinolone; AI-2; 3',5'-Cyclic diGMP; CAI-1; N-Acyl-L-homoserine lactone; cis-11-Methyl-2-dodecenoic acid; 2-Heptyl-4(1H)-quinolone; N-(4-Coumaroyl)-L-homoserine lactone; (4S)-4-Hydroxy-5-phosphooxypentane-2,3-dione; N-(3-Hydroxybutanoyl)-L-homoserine lactone; N-Hexanoyl-L-homoserine lactone; N-(3-Oxohexanoyl)-L-homoserine lactone; N-Octanoyl-L-homoserine lactone; N-3-Hydroxyoctanoyl-L-homoserine lactone; N-3-Oxo-dodecanoyl-L-homoserine lactone; cis-2-Dodecenoic acid; AIP-1; CSP; CSP; Blp; SHP2; SHP3; cCF10; iCF10; cAD1; iAD1; ComX pheromone; PhrA pentapeptide; PhrC pentapeptide; PhrE pentapeptide; PhrF pentapeptide; PhrG pentapeptide; PhrH pentapeptide; PhrK pentapeptide; NprX peptide; PapR peptide; AIP-2; AIP-3; AIP-4; AgrD peptide; AgrD1 peptide; GBAP; R-THMF

Related pathways
* Phenazine biosynthesis; Flagellar assembly
